Pathway: Xylene degradation - Nocardia huaxiensis
KEGG pathway nhu00622
Organism: Nocardia huaxiensis (Prokaryotes > Bacteria > Actinomycetota > Nocardia)
The steps and any description are KEGG's general ones. This genome's genes are matched to them by orthology.
Class: Metabolism > Xenobiotics biodegradation and metabolism

[Reactions]
  4-Methylbenzyl alcohol => p-Tolualdehyde. 4-Methylbenzyl alcohol + NAD+ <=> p-Tolualdehyde + NADH + H+ (R05282, EC 1.1.1.90). Catalysed by aryl-alcohol dehydrogenase: H0264_26360, H0264_26580.
  2-Methylbenzyl alcohol => 2-Methylbenzaldehyde. 2-Methylbenzyl alcohol + NAD+ <=> 2-Methylbenzaldehyde + NADH + H+ (R05348, EC 1.1.1.90). Catalysed by aryl-alcohol dehydrogenase: H0264_26360, H0264_26580.
  3-Methylbenzyl alcohol => 3-Methylbenzaldehyde. 3-Methylbenzyl alcohol + NAD+ <=> 3-Methylbenzaldehyde + NADH + H+ (R05347, EC 1.1.1.90). Catalysed by aryl-alcohol dehydrogenase: H0264_26360, H0264_26580.
  2-Hydroxy-2,4-pentadienoate => 4-Hydroxy-2-oxopentanoate. 2-Hydroxy-2,4-pentadienoate + H2O <=> 4-Hydroxy-2-oxopentanoate (R02601, EC 4.2.1.80). Catalysed by 2-keto-4-pentenoate hydratase: H0264_03795.
  4-Hydroxy-2-oxopentanoate => Pyruvate + Acetaldehyde. Acetaldehyde + Pyruvate <=> 4-Hydroxy-2-oxopentanoate (R00750, EC 4.1.3.39). Catalysed by 4-hydroxy 2-oxovalerate aldolase: dmpG (H0264_03805).
  Acetaldehyde <=> Acetyl-CoA. Acetaldehyde + CoA + NAD+ <=> Acetyl-CoA + NADH + H+ (R00228, EC 1.2.1.10). Catalysed by acetaldehyde dehydrogenase: H0264_03800.
  2-Hydroxy-5-methyl-cis,cis-muconate <=> 2-Oxo-5-methyl-cis-muconate (R05389, EC 5.3.2.6). Catalysed by 4-oxalocrotonate tautomerase: H0264_10210.
